One subsystem of EMBL GEMs Oceanobacillus damuensis PT 20, a genome-scale metabolic model of Oceanobacillus damuensis PT 20: 6 reactions and 4 genes.
The model file names no subsystems; reactions are grouped by the subsystem or pathway that their identifiers have in BiGG, VMH, KEGG or MetaCyc, so a group may be only a fragment of its pathway.

- L-Lysine + O2 → CO2 + H+ + H2O + 5-Aminopentanamide in the cytosol. Lysine oxygenase (EC 1.13.12.2), no gene assigned.
- H2O + 5-Aminopentanamide → 5-Aminopentanoate + Ammonia in the cytosol. APENTAMAH (EC 3.5.1.30), encoded by WP_067725908.1.
- 2-Oxoglutarate + 5-Aminopentanoate ⇌ L-Glutamate + 5-Oxopentanoate in the cytosol. 5-aminopentanoate:2-oxoglutarate aminotransferase (EC 2.6.1.48), encoded by WP_067727004.1.
- H2O + NAD+ + 5-Oxopentanoate → 2 H+ + NADH + Glutarate in the cytosol. Glutarate-semialdehyde:NAD+ oxidoreductase (EC 1.2.1.20), encoded by WP_067726342.1 or WP_067727479.1.
- ATP + CoA + Glutarate → ADP + Phosphate + Glutaryl-CoA in the cytosol. Glutaryl-CoA synthetase (EC 6.2.1.6), no gene assigned.
- FAD + H+ + Glutaryl-CoA → Crotonoyl-CoA + CO2 + FADH2 in the cytosol. Glutaryl-CoA dehydrogenase (citosol) (EC 1.3.99.7), no gene assigned.

Genes: WP_067725908.1, WP_067727004.1, WP_067726342.1, WP_067727479.1

Subsystem: Lysine metabolism